A KEGG organism pathway
Organism: Mycobacteroides chelonae (Prokaryotes > Bacteria > Actinomycetota > Mycobacteroides)
The steps and any description are KEGG's general ones. This genome's genes are matched to them by orthology.
Only part of this genome's gene assignments is listed here.

Genes
* BB28_18845: isocitrate dehydrogenase [K00031; EC 1.1.1.42]
* BB28_18350: acyl-CoA oxidase [K00232; EC 1.3.3.6]
* BB28_19895: alkyldihydroxyacetonephosphate synthase [K00803; EC 2.5.1.26]
* BB28_23690: hydroxymethylglutaryl-CoA lyase [K01640; EC 4.1.3.4]
* BB28_03935: alpha-methylacyl-CoA racemase [K01796; EC 5.1.99.4]
* BB28_10285: long-chain-fatty-acid---CoA ligase [K01897; EC 6.2.1.3]
* BB28_17985: NAD+ diphosphatase [K03426; EC 3.6.1.22]
* BB28_01710: catalase [K03781; EC 1.11.1.6]
* BB28_09510: catalase [K03781; EC 1.11.1.6]
* BB28_21540: superoxide dismutase, Cu-Zn family [K04565; EC 1.15.1.1]

The pathway described above: Peroxisome - Mycobacteroides chelonae
KEGG pathway mche04146
Class: Cellular Processes > Transport and catabolism
